Organism: Anthoceros agrestis
Source: MapMan bin assignment (PLAZA 5.0)

Regulatory protein (1):
AagrBONN_evm.TU.Sc2ySwM_340.367

MapMan bin: Chromatin organisation > organelle machinery > plastid nucleoid-associated activities
Identifier: 12.6.2
Parent bin: Chromatin organisation > organelle machinery
Child terms with annotated genes: Chromatin organisation > organelle machinery > plastid nucleoid-associated activities > regulatory protein (TCP34) (1)
